D-alanine biosynthesis in Amycolatopsis dendrobii

Class: Amino-acid biosynthesis. Proteins placed by automatic annotation (unreviewed entries).

Sub-pathway: D-alanine from L-alanine
Step 1 of 1: alanine racemase (EC 5.1.1.1). Genes: H4281_32220 (A0A7W3W2Z2)
  L-alanine = D-alanine [RHEA:20249]
